Pathway: Nitrogen metabolism - Lytechinus variegatus (green sea urchin)
KEGG pathway lvg00910
Organism: Lytechinus variegatus (green sea urchin) (Eukaryotes > Animals > other Deuterostomes > Echinoderms)
The steps and any description are KEGG's general ones. This genome's genes are matched to them by orthology.
Class: Metabolism > Energy metabolism

[Reactions]
  Ammonia => Carbamoyl phosphate. 2 ATP + Ammonia + CO2 + H2O <=> 2 ADP + Orthophosphate + Carbamoyl phosphate (R00149, EC 6.3.4.16). Catalysed by carbamoyl-phosphate synthase (ammonia): cps1 (121424277).
  Ammonia => L-Glutamine. ATP + L-Glutamate + Ammonia <=> ADP + Orthophosphate + L-Glutamine (R00253, EC 6.3.1.2). Catalysed by glutamine synthetase: glul (121429138).
  L-Glutamate <=> Ammonia. L-Glutamate + NAD+ + H2O <=> 2-Oxoglutarate + Ammonia + NADH + H+ (R00243, EC 1.4.1.3). Catalysed by glutamate dehydrogenase (NAD(P)+): 121432076.
  L-Glutamate <=> Ammonia. L-Glutamate + NADP+ + H2O <=> 2-Oxoglutarate + Ammonia + NADPH + H+ (R00248, EC 1.4.1.3). Catalysed by glutamate dehydrogenase (NAD(P)+): 121432076.
  L-Glutamine => L-Glutamate. 2 L-Glutamate + NAD+ <=> L-Glutamine + 2-Oxoglutarate + NADH + H+ (R00093, EC 1.4.1.14). Catalysed by glutamate synthase (NADH): 121413135, 121414431, 121414432, 121414433.
  CO2 => HCO3-. HCO3- + H+ <=> CO2 + H2O (R10092, EC 4.2.1.1). Catalysed by carbonic anhydrase: ca8 (121407482), 121408538, 121424150, 121430996; carbonic anhydrase: 121429566; carbonic anhydrase 2: 121406846; carbonic anhydrase 4: 121406596.
